FoxO signaling pathway - Drosophila melanogaster (fruit fly)
KEGG pathway dme04068
Organism: Drosophila melanogaster (fruit fly) (Eukaryotes > Animals > Insects > Diptera)
Projected from a reference pathway through KEGG orthologs, so not all of it need apply to this organism.
Class: Environmental Information Processing > Signal transduction

The forkhead box O (FOXO) family of transcription factors regulates the expression of genes in cellular physiological events including apoptosis, cell-cycle control, glucose metabolism, oxidative stress resistance, and longevity. A central regulatory mechanism of FOXO proteins is phosphorylation by the serine-threonine kinase Akt/protein kinase B (Akt/PKB), downstream of phosphatidylinositol 3-kinase (PI3K), in response to insulin or several growth factors. Phosphorylation at three conserved residues results in the export of FOXO proteins from the nucleus to the cytoplasm, thereby decreasing expression of FOXO target genes. In contrast, the stress-activated c-Jun N-terminal kinase (JNK) and the energy sensing AMP-activated protein kinase (AMPK), upon oxidative and nutrient stress stimuli phosphorylate and activate FoxOs. Aside from PKB, JNK and AMPK, FOXOs are regulated by multiple players through several post-translational modifications, including phosphorylation, but also acetylation, methylation and ubiquitylation.

Interactions and regulation (reference wiring, genes placed by orthology):
babo activates Smox.
ADP activates Lkb1.
Lkb1 activates AMPKalpha/alc and foxo by phosphorylation.
AMPKalpha/alc activates foxo by phosphorylation.
AMP activates Lkb1.
Med activates Smox.
bsk activates foxo by phosphorylation.
nmo inhibits foxo by phosphorylation.
Ilp6 activates InR.
InR activates chico.
chico activates Pi3K92E/Pi3K21B.
Pi3K92E/Pi3K21B activates Phosphatidylinositol-3,4,5-trisphosphate.
Phosphatidylinositol-3,4,5-trisphosphate activates Pdk1.
Pdk1 activates IKKbeta and Akt by phosphorylation.
Akt activates IKKbeta by phosphorylation.
Akt inhibits foxo by phosphorylation.
IKKbeta inhibits foxo by phosphorylation.
IKKbeta inhibits Pten.
Pten inhibits Phosphatidylinositol-3,4,5-trisphosphate by dephosphorylation.
homer indirectly activates Pi3K92E/Pi3K21B.
dco activates foxo by phosphorylation.
p38c/p38a/p38b activates foxo by phosphorylation.
Cdk2 inhibits foxo by phosphorylation.
Art1 activates foxo by methylation.
Usp7 inhibits foxo.
foxo induces expression of CycB/CycB3, CycD, polo/SAK, Gadd45, BNIP3, Atg12, Atg8b/Atg8a, Cat/CatB, Sod2, tefu, Pepck2/Pepck1, G6P and CG11658.
Egfr activates drk.
drk activates Sos.
Sos activates Ras85D.
Ras85D activates Raf.
Raf activates Dsor1 by phosphorylation.
Dsor1 activates rl by phosphorylation.
rl inhibits foxo by phosphorylation.

Genes:
Egfr (Dmel_CG10079): epidermal growth factor receptor, isoform B [K04361; EC 2.7.10.1]
Cdk2 (Dmel_CG10498): Cyclin-dependent kinase 2, isoform C [K02206; EC 2.7.11.22]
Atg12 (Dmel_CG10861): Autophagy-related 12 [K08336]
Pepck2 (Dmel_CG10924): phosphoenolpyruvate carboxykinase 2, isoform B [K01596; EC 4.1.1.32]
Gadd45 (Dmel_CG11086): growth arrest and DNA damage-inducible 45 [K04402]
homer (Dmel_CG11324): homer, isoform E [K15010]
CG11658 (Dmel_CG11658): uncharacterized protein, isoform A [K10305]
Pdk1 (Dmel_CG1210): Phosphoinositide-dependent kinase 1, isoform J [K06276; EC 2.7.11.1]
polo (Dmel_CG12306): polo, isoform B [K06631; EC 2.7.11.21]
Atg8b (Dmel_CG12334): Autophagy-related 8b, isoform B [K08341]
rl (Dmel_CG12559): rolled, isoform C [K04371; EC 2.7.11.24]
Ilp6 (Dmel_CG14049): Insulin-like peptide 6, isoform B [K05459]
Ilp3 (Dmel_CG14167): Insulin-like peptide 3 [K04526]
Ilp1 (Dmel_CG14173): Insulin-like peptide 1 [K04526]
Usp7 (Dmel_CG1490): Ubiquitin-specific protease 7, isoform B [K11838; EC 3.4.19.12]
nej (Dmel_CG15319): nejire, isoform C [K04498; EC 2.3.1.48]
G6P (Dmel_CG15400): Glucose-6-Phosphatase [K01084; EC 3.1.3.9]
Dsor1 (Dmel_CG15793): downstream of raf1, isoform A [K04368; EC 2.7.12.2]
Pepck1 (Dmel_CG17725): phosphoenolpyruvate carboxykinase 1 [K01596; EC 4.1.1.32]
Med (Dmel_CG1775): medea, isoform A [K04501]
InR (Dmel_CG18402): Insulin-like receptor, isoform B [K05087; EC 2.7.10.1]
dco (Dmel_CG2048): discs overgrown, isoform D [K08960; EC 2.7.11.1]
Smox (Dmel_CG2262): smad on X, isoform B [K23605]
Pi3K21B (Dmel_CG2699): Pi3K21B, isoform C [K02649]
Raf (Dmel_CG2845): Raf oncogene, isoform E [K04365; EC 2.7.11.1]
slp2 (Dmel_CG2939): sloppy paired 2 [K09385]
AMPKalpha (Dmel_CG3051): AMP-activated protein kinase alpha subunit, isoform A [K07198; EC 2.7.11.31]
foxo (Dmel_CG3143): forkhead box, sub-group O, isoform C [K09408]
Atg8a (Dmel_CG32672): Autophagy-related 8a, isoform B [K08341]
Ilp5 (Dmel_CG33273): Insulin-like peptide 5 [K04526]
p38c (Dmel_CG33338): p38c MAP kinase [K04441; EC 2.7.11.24]
CycB (Dmel_CG3510): cyclin B, isoform A [K21770]
Akt (Dmel_CG4006): Akt kinase, isoform C [K04456; EC 2.7.11.1]
Pi3K92E (Dmel_CG4141): phosphatidylinositol 3-kinase 92E, isoform C [K00922; EC 2.7.1.153]
IKKbeta (Dmel_CG4201): I-kappaB kinase beta [K07209; EC 2.7.11.10]
BNIP3 (Dmel_CG5059): BNIP3, isoform E [K15464]
Sirt1 (Dmel_CG5216): sirtuin 1 [K11411; EC 2.3.1.286]
p38a (Dmel_CG5475): p38a MAP kinase, isoform C [K04441; EC 2.7.11.24]
Pten (Dmel_CG5671): phosphatase and tensin homolog, isoform G [K01110; EC 3.1.3.16, 3.1.3.48, 3.1.3.67]
bsk (Dmel_CG5680): basket, isoform F [K04440; EC 2.7.11.24]
chico (Dmel_CG5686): chico, isoform B [K16172]
CycB3 (Dmel_CG5814): cyclin B3, isoform B [K21771]
drk (Dmel_CG6033): downstream of receptor kinase, isoform A [K04364]
tefu (Dmel_CG6535): telomere fusion [K04728; EC 2.7.11.1]
Art1 (Dmel_CG6554): arginine methyltransferase 1 [K11434; EC 2.1.1.319]
Ilp4 (Dmel_CG6736): Insulin-like peptide 4 [K04526]
Cat (Dmel_CG6871): catalase [K03781; EC 1.11.1.6]
SAK (Dmel_CG7186): Sak kinase [K08863; EC 2.7.11.21]
p38b (Dmel_CG7393): p38b MAP kinase [K04441; EC 2.7.11.24]
Sos (Dmel_CG7793): Son of sevenless [K03099]
nmo (Dmel_CG7892): nemo, isoform H [K04468; EC 2.7.11.24]
alc (Dmel_CG8057): alicorn, isoform A [K07199]
Ilp2 (Dmel_CG8167): Insulin-like peptide 2 [K04526]
babo (Dmel_CG8224): baboon, isoform C [K04674; EC 2.7.11.30]
Sod2 (Dmel_CG8905): superoxide dismutase 2 (Mn), isoform B [K04564; EC 1.15.1.1]
CycD (Dmel_CG9096): cyclin D, isoform D [K10151]
CatB (Dmel_CG9314): catalase B, isoform C [K03781; EC 1.11.1.6]
Lkb1 (Dmel_CG9374): Lkb1 kinase, isoform J [K07298; EC 2.7.11.1]
Ras85D (Dmel_CG9375): Ras oncogene at 85D [K07827]
fd19B (Dmel_CG9571): forkhead domain 19B [K09385]
Skp2 (Dmel_CG9772): S-phase kinase-associated protein 2, isoform A [K03875]
